Organism: Solanum melongena
Source: EggplantCyc enzyme list, placed on PMN pathways by enzyme name (computationally predicted pathway/genome database)

Reaction steps:
1. S-adenosyl-L-methionine + trans-resveratrol => 3-methoxy-4',5-dihydroxy-trans-stilbene + S-adenosyl-L-homocysteine + H+
   enzyme: resveratrol O-methyltransferase, encoded by SME2.5_02030.1_G00001.1, SME2.5_02030.1_G00002.1, SME2.5_02030.1_G00003.1, SME2.5_02030.1_G00004.1, SME2.5_02030.1_G00005.1, SME2.5_05885.1_G00003.1, SME2.5_07135.1_G00003.1
2. S-adenosyl-L-methionine + 3-methoxy-4',5-dihydroxy-trans-stilbene => pterostilbene + S-adenosyl-L-homocysteine + H+
   enzyme: 3-methoxy-4',5-dihydroxy-trans-stilbene methyltransferase, encoded by SME2.5_02030.1_G00001.1, SME2.5_02030.1_G00002.1, SME2.5_02030.1_G00003.1, SME2.5_02030.1_G00004.1, SME2.5_02030.1_G00005.1, SME2.5_05885.1_G00003.1, SME2.5_07135.1_G00003.1

Genes (7): SME2.5_02030.1_G00001.1, SME2.5_02030.1_G00002.1, SME2.5_02030.1_G00003.1, SME2.5_02030.1_G00004.1, SME2.5_02030.1_G00005.1, SME2.5_05885.1_G00003.1, SME2.5_07135.1_G00003.1

This is the pathway pterostilbene biosynthesis

Identifier: PWY-6665
Pathway class: Stilbene Biosynthesis
Linked pathways: trans-resveratrol -> resveratrol biosynthesis
Expected taxonomic range: Viridiplantae
Expected taxonomic range: Viridiplantae
References: PMID 18799660, 21116625, 21056131, 20807001

Summary (from the reference record of this pathway):
The compound pterostilbene is a stilbene produced by a number of plants as a defense response compound. Its localization varies in different plant species, it is commonly found in leaves and fruits such as Vitis vinifera and blueberries, in the heartwood of sandalwood trees, and in barks of Guibourtia tessmanii [PMID 12150803]. pterostilbene has been subjected to a number of pharmacological studies because of their known medicinal properties in folk medicine. Its chemical structure is very similar to resveratrol, but because of its double methylated nature it carries higher bioavailability [PMID 21116625], and thus has a higher transport rate into cells. Based on animal studies, pterostilbene has been shown to be effective as an antineoplastic [PMID 21056131] antiinflammatory as well as anti-oxidant agent and all these properties are reviewed in this monograph [PMID 20807001]. In this pathway, the methyltransferase enzymes responsible for the formation of pterostilbene from the precursor resveratrol via resveratrol monomethyl ether has been cloned [PMID 18799660].
